Glycerophospholipid metabolism in Shimwellia blattae DSM 4481 = NBRC 105725

Class: Membrane lipid metabolism. Proteins placed by automatic annotation (unreviewed entries).

Member: glycerol-3-phosphate dehydrogenase [NAD(P)(+)] (EC 1.1.1.94); glycerol-3-phosphate dehydrogenase (NAD(+)) (EC 1.1.1.8). Genes: gpsA (EBL_c38850, I2BEF9)
  sn-glycerol 3-phosphate + NAD(+) = dihydroxyacetone phosphate + NADH + H(+) [RHEA:11092]
  sn-glycerol 3-phosphate + NADP(+) = dihydroxyacetone phosphate + NADPH + H(+) [RHEA:11096]
